Riboflavin biosynthesis in Cordyceps militaris CM01

Class: Cofactor biosynthesis. Proteins placed by automatic annotation (unreviewed entries).

Sub-pathway: 2-hydroxy-3-oxobutyl phosphate from D-ribulose 5-phosphate
Step 1 of 1: 3,4-dihydroxy-2-butanone-4-phosphate synthase (EC 4.1.99.12). Genes: CCM_04503 (G3JFE1)
  D-ribulose 5-phosphate = (2S)-2-hydroxy-3-oxobutyl phosphate + formate + H(+) [RHEA:18457]

Sub-pathway: riboflavin from 2-hydroxy-3-oxobutyl phosphate and 5-amino-6-(D-ribitylamino)uracil
Step 1 of 2: 6,7-dimethyl-8-ribityllumazine synthase (EC 2.5.1.78). Genes: CCM_06814 (G3JL20)
  (2S)-2-hydroxy-3-oxobutyl phosphate + 5-amino-6-(D-ribitylamino)uracil = 6,7-dimethyl-8-(1-D-ribityl)lumazine + phosphate + 2 H2O + H(+) [RHEA:26152]
